Carbohydrate-active enzymes of one genome, by CAZy family (locus or protein name [GenBank protein]).
Glycoside Hydrolases (GH) in 18 proteins; GlycosylTransferases (GT) in 26 proteins; Carbohydrate Esterases (CE) in 5 proteins; Carbohydrate-Binding Modules (CBM) in 3 proteins

GH3 (1): CpOVI03_00682 (NagA) [AUZ42599.1]
GH13 (2): CpOVI03_00045 (MalL) [AUZ41979.1]; CpOVI03_01774 (GlgE) [AUZ43658.1]
GH15 (1): CpOVI03_02056 [AUZ43935.1]
GH18 (1): CpOVI03_00723 [AUZ42638.1]
GH25 (1): CpOVI03_00065 [AUZ41999.1]
GH32 (1): CpOVI03_01847 (ScrB) [AUZ43730.1]
GH33 (1): neuraminidase (NanH) [AUZ42318.1]
GH76 (1): CpOVI03_00756 [AUZ42669.1]
GH77 (1): CpOVI03_01083 (MalQ) [AUZ42984.1]
GH183 (1): CpOVI03_00194 [AUZ42124.1]
GHnc (4): CpOVI03_02039 (RpfA) [AUZ43919.1]; CpOVI03_01953 (RpfB) [AUZ43834.1]; CpOVI03_01921 (LpqU) [AUZ43804.1]; CpOVI03_02018 [AUZ43899.1]
GT2 (4): CpOVI03_00510 (WbbL) [AUZ42432.1]; CpOVI03_00110 (Glft1) [AUZ42044.1]; CpOVI03_01609 (Ppm1) [AUZ43497.1]; CpOVI03_00654 (Glft2) [AUZ42571.1]
GT4 (6): CpOVI03_01845 (GlgA) [AUZ43728.1]; CpOVI03_01439 (PimA) [AUZ43328.1]; CpOVI03_00259 (MshA) [AUZ42187.1]; CpOVI03_00676 [AUZ42593.1]; CpOVI03_01202 (PimB) [AUZ43098.1]; CpOVI03_00303 (fragment) [AUZ42231.1]
GT20 (1): CpOVI03_00866 (OtsA) [AUZ42777.1]
GT28 (1): CpOVI03_01226 (MurG) [AUZ43122.1]
GT35 (1): CpOVI03_01274 (GlgP) [AUZ43170.1]
GT39 (1): CpOVI03_01960 [AUZ43841.1]
GT51 (2): CpOVI03_00201 (Pbpb1) [AUZ42129.1]; CpOVI03_02063 (Pbp1A) [AUZ43942.1]
GT53 (1): CpOVI03_00101 (EmbC) [AUZ42035.1]
GT81 (1): CpOVI03_01851 [AUZ43734.1]
GT85 (1): CpOVI03_00102 (AftA) [AUZ42036.1]
GT87 (3): CpOVI03_00611 [AUZ42531.1]; CpOVI03_00660 [AUZ42577.1]; CpOVI03_00800 [AUZ42711.1]
GT89 (1): CpOVI03_00658 [AUZ42575.1]
GT119 (2): CpOVI03_01225 (Ftsw1) [AUZ43121.1]; CpOVI03_00034 (FtsW) [AUZ41968.1]
GTnc (1): CpOVI03_01429 [AUZ43318.1]
CE1 (2): CpOVI03_00659 (CmtB) [AUZ42576.1]; CpOVI03_00661 (CmtC) [AUZ42578.1]
CE9 (1): CpOVI03_02088 (Naga1) [AUZ43966.1]
CE14 (2): CpOVI03_01910 (McA) [AUZ43793.1]; CpOVI03_01864 (MshB) [AUZ43747.1]
CBM48+GH13 (3): CpOVI03_01254 (Glgx2) [AUZ43150.1]; CpOVI03_01775 (GlgB) [AUZ43659.1]; CpOVI03_01930 (PulA) [AUZ43813.1]

This is Corynebacterium pseudotuberculosis OVI03.